Murein Recycling in Pseudosphingobacterium domesticum DSM 18733
Subsystem of EMBL GEMs Pseudosphingobacterium domesticum DSM 18733, a genome-scale metabolic model of Pseudosphingobacterium domesticum DSM 18733. It holds 27 reactions and 15 genes.
The model file names no subsystems; reactions are grouped by the subsystem or pathway that their identifiers have in BiGG, VMH, KEGG or MetaCyc, so a group may be only a fragment of its pathway.

1. D-alanine-D-alanine dipeptidase (ALAALAD), EC 3.4.13.22
   D-Alanyl-D-alanine + H2O => 2 D-Alanine  (cytosol)
   Genes: WP_093322844.1

2. D alanine D alanine dipeptidase (ALAALAD_1), EC 3.4.13.22
   D-Alanyl-D-alanine + H2O => 2 D-Alanine  (periplasm)

3. Murein D,D-endopeptidase (murein4px4px4p) (periplasm) (MDDEP4pp)
   H2O + Three disacharide linked murein units (tetrapeptide crosslinked tetrapeptide (A2pm->D-ala) & tetrapeptide corsslinked tetrapeptide (A2pm->D-ala)) (middle of chain) => Three disacharide linked murein units (tetrapeptide crosslinked tetrapeptide (A2pm->D-ala), one uncrosslinked tetrapaptide) (middle of chain)  (periplasm)

4. Murein lytic transglycosylase (murein4px4p4p) (periplasm) (MLTGY4pp)
   Three disacharide linked murein units (tetrapeptide crosslinked tetrapeptide (A2pm->D-ala), one uncrosslinked tetrapaptide) (middle of chain) => N-Acetyl-D-glucosamine(anhydrous)N-Acetylmuramyl-tetrapeptide + Two disacharide linked murein units, tetrapeptide corsslinked tetrapeptide (A2pm->D-ala) (middle of chain)  (periplasm)
   Genes: WP_093326418.1

5. N-Acetyl-D-glucosamine(anhydrous)N-Acetylmuramyl-tetrapeptide amidase (periplasm) (AGM4PApp)
   N-Acetyl-D-glucosamine(anhydrous)N-Acetylmuramyl-tetrapeptide + H2O => L-alanine-D-glutamate-meso-2,6-diaminoheptanedioate-D-alanine + N-Acetyl-D-glucosamine(anhydrous)N-Acetylmuramic acid  (periplasm)
   Genes: WP_093329762.1 or WP_093329765.1

6. GlcNAc-anhMurNAc tetrapeptide transport in via proton symport (periplasm) (AGM4Pt2pp)
   N-Acetyl-D-glucosamine(anhydrous)N-Acetylmuramyl-tetrapeptide [periplasm] + H+ [periplasm] => N-Acetyl-D-glucosamine(anhydrous)N-Acetylmuramyl-tetrapeptide [cytosol] + H+ [cytosol]

7. N-Acetyl-D-glucosamine(anhydrous)N-Acetylmuramyl-tetrapeptide amidase (AGM4PA)
   N-Acetyl-D-glucosamine(anhydrous)N-Acetylmuramyl-tetrapeptide + H2O => L-alanine-D-glutamate-meso-2,6-diaminoheptanedioate-D-alanine + N-Acetyl-D-glucosamine(anhydrous)N-Acetylmuramic acid  (cytosol)
   Genes: WP_093326822.1 or WP_093329762.1

8. Tetrapeptide L,D-carboxypeptidase (4PCP)
   L-alanine-D-glutamate-meso-2,6-diaminoheptanedioate-D-alanine + H2O => L-alanine-D-glutamate-meso-2,6-diaminoheptanedioate + D-Alanine  (cytosol)
   Genes: WP_093323680.1

9. UDP-N-acetylmuramate:L-alanyl-gamma-D-glutamyl-meso-diaminopimelate ligase (UM3PL)
   L-alanine-D-glutamate-meso-2,6-diaminoheptanedioate + ATP + UDP-N-acetylmuramate => ADP + H+ + Phosphate + UDP-N-acetylmuramoyl-L-alanyl-D-gamma-glutamyl-meso-2,6-diaminopimelate  (cytosol)
   Genes: WP_093324236.1

10. UDP-N-acetylmuramate:L-alanyl-gamma-D-glutamyl-meso-diaminopimelate-D-alanine ligase (UM4PL)
   L-alanine-D-glutamate-meso-2,6-diaminoheptanedioate-D-alanine + ATP + UDP-N-acetylmuramate => ADP + H+ + Phosphate + UDP-N-acetylmuramoyl-L-alanyl-D-gamma-glutamyl-meso-2,6-diaminopimelate-D-alanine  (cytosol)
   Genes: WP_093324236.1

11. UDP-N-acetylmuramoyl-L-alanyl-D-gamma-glutamyl-meso-2,6-diaminopimelate-D-alanine L,D-carboxypeptidase (UM4PCP)
   H2O + UDP-N-acetylmuramoyl-L-alanyl-D-gamma-glutamyl-meso-2,6-diaminopimelate-D-alanine => D-Alanine + UDP-N-acetylmuramoyl-L-alanyl-D-gamma-glutamyl-meso-2,6-diaminopimelate  (cytosol)
   Genes: WP_093323680.1

12. N-Acetyl-D-glucosamine(anhydrous)N-Acetylmuramyl beta -1,4-N-acetylglucosaminidase (AGMH)
   N-Acetyl-D-glucosamine(anhydrous)N-Acetylmuramic acid + H2O => N-Acetyl-D-glucosamine + 1,6-anhydrous-N-Acetylmuramate  (cytosol)

13. N-acetylglucosamine kinase (ACGAMK), EC 2.7.1.59
   N-Acetyl-D-glucosamine + ATP => N-Acetyl-D-glucosamine 6-phosphate + ADP + H+  (cytosol)

14. 1,6-anhydrous-N-Acetylmuramate kinase (ANHMK)
   1,6-anhydrous-N-Acetylmuramate + ATP + H2O => N-acetylmuramate 6-phosphate + ADP + H+  (cytosol)
   Genes: WP_093325176.1

15. N-Acetyl-D-glucosamine(anhydrous)N-Acetylmuramyl-tetrapeptide L,D-carboxypeptidase (AGM4PCP)
   N-Acetyl-D-glucosamine(anhydrous)N-Acetylmuramyl-tetrapeptide + H2O => D-Alanine + N-Acetyl-D-glucosamine(anhydrous)N-Acetylmuramyl-tripeptide  (cytosol)
   Genes: WP_093323680.1

16. N-Acetyl-D-glucosamine(anhydrous)N-Acetylmuramyl-tripeptide amidase (AGM3PA)
   N-Acetyl-D-glucosamine(anhydrous)N-Acetylmuramyl-tripeptide + H2O => L-alanine-D-glutamate-meso-2,6-diaminoheptanedioate + N-Acetyl-D-glucosamine(anhydrous)N-Acetylmuramic acid  (cytosol)
   Genes: WP_093326822.1 or WP_093329762.1

17. N-Acetyl-D-glucosamine(anhydrous)N-Acetylmuramyl-tetrapeptide beta -1,4-N-acetylglucosaminidase (AGM4PH)
   N-Acetyl-D-glucosamine(anhydrous)N-Acetylmuramyl-tetrapeptide + H2O => N-Acetyl-D-glucosamine + 1,6-anhydrous-N-Acetylmuramyl-tetrapeptide  (cytosol)

18. Anhydrous-N-Acetylmuramyl-tetrapeptide amidase (AM4PA)
   1,6-anhydrous-N-Acetylmuramyl-tetrapeptide + H2O => L-alanine-D-glutamate-meso-2,6-diaminoheptanedioate-D-alanine + 1,6-anhydrous-N-Acetylmuramate  (cytosol)
   Genes: WP_093326822.1 or WP_093329762.1

19. Anhydrous-N-Acetylmuramyl-tetrapeptide L,D-carboxypeptidase (AM4PCP)
   1,6-anhydrous-N-Acetylmuramyl-tetrapeptide + H2O => D-Alanine + 1,6-anhydrous-N-Acetylmuramyl-tripeptide  (cytosol)
   Genes: WP_093323680.1

20. Anhydrous-N-Acetylmuramyl-tripeptide amidase (AM3PA)
   1,6-anhydrous-N-Acetylmuramyl-tripeptide + H2O => L-alanine-D-glutamate-meso-2,6-diaminoheptanedioate + 1,6-anhydrous-N-Acetylmuramate  (cytosol)
   Genes: WP_093326822.1 or WP_093329762.1

21. Murein D,D-endopeptidase (murein4px4p) (periplasm) (MDDEP1pp)
   H2O + Two disacharide linked murein units, tetrapeptide corsslinked tetrapeptide (A2pm->D-ala) (middle of chain) => Two linked disacharide tetrapeptide murein units (uncrosslinked, middle of chain)  (periplasm)

22. Murein lytic transglycosylase (murein4p4p) (periplasm) (MLTGY1pp)
   Two linked disacharide tetrapeptide murein units (uncrosslinked, middle of chain) => 2 N-Acetyl-D-glucosamine(anhydrous)N-Acetylmuramyl-tetrapeptide  (periplasm)
   Genes: WP_093326418.1

23. Murein L,D-endopeptidase (murein3px3p) (periplasm) (MLDEP1pp)
   H2O + Two disacharide linked murein units, tripeptide crosslinked tripeptide (A2pm->A2pm) (middle of chain) => Two linked disacharide tripeptide murein units (uncrosslinked, middle of chain)  (periplasm)
   Genes: WP_093318654.1 or WP_093321705.1 or WP_093322038.1 or WP_093325573.1 or WP_093326420.1 or WP_093328895.1 or WP_093332716.1

24. Murein lytic transglycosylase (murein3p3p) (periplasm) (MLTGY3pp)
   Two linked disacharide tripeptide murein units (uncrosslinked, middle of chain) => 2 N-Acetyl-D-glucosamine(anhydrous)N-Acetylmuramyl-tripeptide  (periplasm)
   Genes: WP_093326418.1

25. N-Acetyl-D-glucosamine(anhydrous)N-Acetylmuramyl-tripeptide amidase (periplasm) (AGM3PApp)
   N-Acetyl-D-glucosamine(anhydrous)N-Acetylmuramyl-tripeptide + H2O => L-alanine-D-glutamate-meso-2,6-diaminoheptanedioate + N-Acetyl-D-glucosamine(anhydrous)N-Acetylmuramic acid  (periplasm)
   Genes: WP_093329762.1 or WP_093329765.1

26. Murein L,D-endopeptidase (murein5px3p) (periplasm) (MLDEP2pp)
   H2O + Two disacharide linked murein units, pentapeptide corsslinked tripeptide (A2pm->A2pm) (middle of chain) => Two linked disacharide pentapeptide and tripeptide murein units (uncrosslinked, middle of chain)  (periplasm)
   Genes: WP_093318654.1 or WP_093321705.1 or WP_093322038.1 or WP_093325573.1 or WP_093326420.1 or WP_093328895.1 or WP_093332716.1

27. Murein lytic transglycosylase (murein4p3p) (periplasm) (MLTGY2pp)
   Two linked disacharide tetrapeptide and tripeptide murein units (uncrosslinked, middle of chain) => N-Acetyl-D-glucosamine(anhydrous)N-Acetylmuramyl-tripeptide + N-Acetyl-D-glucosamine(anhydrous)N-Acetylmuramyl-tetrapeptide  (periplasm)
   Genes: WP_093326418.1

Genes: WP_093323680.1, WP_093326822.1, WP_093329762.1, WP_093329765.1, WP_093322844.1, WP_093325176.1, WP_093318654.1, WP_093321705.1, WP_093322038.1, WP_093325573.1, WP_093326420.1, WP_093328895.1, WP_093332716.1, WP_093326418.1, WP_093324236.1